MapMan bin: Cell cycle organisation > cell cycle control > cyclin-dependent regulation > cyclin activities > cyclin (CYCP)
Species: Actinidia chinensis
Database: MapMan bin assignment (PLAZA 5.0)
Identifier: 13.1.1.1.7
Parent bin: Cell cycle organisation > cell cycle control > cyclin-dependent regulation > cyclin activities

Genes assigned to this bin (10):
Actinidia12639, Actinidia22768, Actinidia00753, Actinidia09133, Actinidia39287, Actinidia23631, Actinidia05777, Actinidia12179, Actinidia13621, Actinidia30508
